A KEGG organism pathway
Organism: Hymenobacter taeanensis (Prokaryotes > Bacteria > Bacteroidota > Hymenobacter)
Derived from the reference map by orthology, which does not show that the pathway is active here.

## Reactions
- 2,5-Dichloro-carboxymethylenebut-2-en-4-olide => 2,5-Dichloro-4-oxohex-2-enedioate. 2,5-Dichloro-carboxymethylenebut-2-en-4-olide + H2O <=> 2,5-Dichloro-4-oxohex-2-enedioate (R06835, EC 3.1.1.45). Catalysed by carboxymethylenebutenolidase: HMJ29_19445.
- Chloroacetic acid => Glycolate. Chloroacetic acid + H2O <=> Glycolate + Hydrochloric acid (R05287, EC 3.8.1.2). Catalysed by 2-haloacid dehalogenase: HMJ29_06750.
- cis-2-Chloro-4-carboxymethylenebut-2-en-1,4-olide => 2-Chloromaleylacetate. cis-2-Chloro-4-carboxymethylenebut-2-en-1,4-olide + H2O <=> 2-Chloromaleylacetate (R05511, EC 3.1.1.45). Catalysed by carboxymethylenebutenolidase: HMJ29_19445.
- trans-4-Carboxymethylenebut-2-en-4-olide => 2-Maleylacetate. trans-4-Carboxymethylenebut-2-en-4-olide + H2O <=> 2-Maleylacetate (R06838, EC 3.1.1.45). Catalysed by carboxymethylenebutenolidase: HMJ29_19445.
- cis-4-Carboxymethylenebut-2-en-4-olide => 2-Maleylacetate. cis-4-Carboxymethylenebut-2-en-4-olide + H2O <=> 2-Maleylacetate (R03893, EC 3.1.1.45). Catalysed by carboxymethylenebutenolidase: HMJ29_19445.
- Protoanemonin => cis-Acetylacrylate. Protoanemonin + H2O <=> cis-Acetylacrylate (R05510, EC 3.1.1.45). Catalysed by carboxymethylenebutenolidase: HMJ29_19445.
- 2,3,5-Trichlorodienelactone => 2,3,5-Trichloromaleylacetate. 2,3,5-Trichlorodienelactone + H2O <=> 2,3,5-Trichloromaleylacetate (R09136, EC 3.1.1.45). Catalysed by carboxymethylenebutenolidase: HMJ29_19445.

Name of this pathway: Chlorocyclohexane and chlorobenzene degradation - Hymenobacter taeanensis
KEGG pathway hts00361
Class: Metabolism > Xenobiotics biodegradation and metabolism
